Cofactor and Prosthetic Group Biosynthesis in Thermoanaerobacter kivui DSM 2030 LKT 1
Subsystem of EMBL GEMs Thermoanaerobacter kivui DSM 2030 LKT 1, a genome-scale metabolic model of Thermoanaerobacter kivui DSM 2030 LKT 1. It holds 88 reactions and 73 genes.
The model file names no subsystems; reactions are grouped by the subsystem or pathway that their identifiers have in BiGG, VMH, KEGG or MetaCyc, so a group may be only a fragment of its pathway.

1. 4-amino-4-deoxychorismate synthase, EC 2.6.1.85
   Chorismate + L-Glutamine -> 4-amino-4-deoxychorismate + L-Glutamate  (cytosol)
   Genes: WP_003867685.1 and WP_084574346.1

2. 4-aminobenzoate synthase, EC 4.1.3.38
   4-amino-4-deoxychorismate -> 4-Aminobenzoate + H+ + Pyruvate  (cytosol)
   Genes: WP_049685112.1 or WP_049685741.1

3. Dihydropteroate synthase, EC 2.5.1.15
   4-Aminobenzoate + 6-hydroxymethyl-dihydropterin pyrophosphate -> Dihydropteroate + Diphosphate  (cytosol)
   Genes: WP_049685860.1 or WP_049685875.1

4. Dihydrofolate synthase, EC 6.3.2.17
   ATP + Dihydropteroate + L-Glutamate -> ADP + 7,8-Dihydrofolate + H+ + Phosphate  (cytosol)
   Genes: WP_049684816.1 or WP_084574247.1

5. Dihydrofolate reductase, EC 1.5.1.3
   7,8-Dihydrofolate + H+ + NADPH <-> NADP+ + 5,6,7,8-Tetrahydrofolate  (cytosol)

6. 1-deoxy-D-xylulose 5-phosphate synthase, EC 2.2.1.7
   Glyceraldehyde 3-phosphate + H+ + Pyruvate -> CO2 + 1-deoxy-D-xylulose 5-phosphate  (cytosol)
   Genes: WP_049685150.1

7. 1-deoxy-D-xylulose reductoisomerase, EC 1.1.1.267
   1-deoxy-D-xylulose 5-phosphate + H+ + NADPH -> 2-C-methyl-D-erythritol 4-phosphate + NADP+  (cytosol)
   Genes: WP_049685244.1

8. 2-C-methyl-D-erythritol 4-phosphate cytidylyltransferase, EC 2.7.7.60
   2-C-methyl-D-erythritol 4-phosphate + CTP + H+ -> 4-(cytidine 5'-diphospho)-2-C-methyl-D-erythritol + Diphosphate  (cytosol)
   Genes: WP_049685838.1

9. 4-(cytidine 5'-diphospho)-2-C-methyl-D-erythritol kinase, EC 2.7.1.148
   4-(cytidine 5'-diphospho)-2-C-methyl-D-erythritol + ATP -> 2-phospho-4-(cytidine 5'-diphospho)-2-C-methyl-D-erythritol + ADP + H+  (cytosol)
   Genes: WP_049685992.1

10. 2-C-methyl-D-erythritol 2,4-cyclodiphosphate synthase, EC 4.6.1.12
   2-phospho-4-(cytidine 5'-diphospho)-2-C-methyl-D-erythritol -> 2-C-methyl-D-erythritol 2,4-cyclodiphosphate + CMP  (cytosol)
   Genes: WP_049685836.1

11. 2C-methyl-D-erythritol 2,4 cyclodiphosphate dehydratase
   2-C-methyl-D-erythritol 2,4-cyclodiphosphate + NADH -> 1-hydroxy-2-methyl-2-(E)-butenyl 4-diphosphate + H2O + NAD+  (cytosol)
   Genes: WP_049685241.1

12. 1-hydroxy-2-methyl-2-(E)-butenyl 4-diphosphate reductase (dmpp), EC 1.17.1.2
   H+ + 1-hydroxy-2-methyl-2-(E)-butenyl 4-diphosphate + NADH -> Dimethylallyl diphosphate + H2O + NAD+  (cytosol)
   Genes: WP_049685196.1

13. Dimethylallyltranstransferase, EC 2.5.1.1
   Dimethylallyl diphosphate + Isopentenyl diphosphate -> Geranyl diphosphate + Diphosphate  (cytosol)
   Genes: WP_049685149.1

14. Geranyltranstransferase, EC 2.5.1.10
   Geranyl diphosphate + Isopentenyl diphosphate -> Farnesyl diphosphate + Diphosphate  (cytosol)
   Genes: WP_049685149.1

15. Octaprenyl pyrophosphate synthase, EC 2.5.1.90
   Farnesyl diphosphate + 5 Isopentenyl diphosphate -> All-trans-Octaprenyl diphosphate + 5 Diphosphate  (cytosol)

16. 1,4-dihydroxy-2-naphthoate octaprenyltransferase
   1,4-Dihydroxy-2-naphthoate + All-trans-Octaprenyl diphosphate -> 2-Demethylmenaquinone 8 + CO2 + H+ + Diphosphate  (cytosol)

17. Undecaprenyl diphosphate synthase, EC 2.5.1, 2.5.1.31, 2.5.1.
   Farnesyl diphosphate + 8 Isopentenyl diphosphate -> 8 Diphosphate + Undecaprenyl diphosphate  (cytosol)
   Genes: WP_049685246.1

18. 1-hydroxy-2-methyl-2-(E)-butenyl 4-diphosphate reductase (ipdp), EC 1.17.1.2
   H+ + 1-hydroxy-2-methyl-2-(E)-butenyl 4-diphosphate + NADH -> H2O + Isopentenyl diphosphate + NAD+  (cytosol)
   Genes: WP_049685196.1

19. Thiazole phosphate synthesis
   ATP + L-Cysteine + 1-deoxy-D-xylulose 5-phosphate + L-Tyrosine -> 4-Methyl-5-(2-phosphoethyl)-thiazole + L-Alanine + AMP + CO2 + H+ + H2O + Diphosphate + 4-Hydroxy-benzyl alcohol  (cytosol)
   Genes: WP_049684834.1 or WP_049685060.1 or WP_084574176.1 or (WP_049685097.1 and WP_049685434.1)

20. Thiamine-phosphate diphosphorylase, EC 2.5.1.3
   2-Methyl-4-amino-5-hydroxymethylpyrimidine diphosphate + 4-Methyl-5-(2-phosphoethyl)-thiazole + H+ -> Diphosphate + Thiamin monophosphate  (cytosol)
   Genes: WP_049684471.1 or WP_049684837.1

21. Thiamine-phosphate kinase, EC 2.7.4.16
   ATP + Thiamin monophosphate -> ADP + Thiamine diphosphate  (cytosol)

22. Glutamyl-tRNA synthetase, EC 6.1.1.24
   ATP + L-Glutamate + TRNA (Glu) -> AMP + L-Glutamyl-tRNA(Glu) + Diphosphate  (cytosol)
   Genes: WP_049684938.1 or WP_049685833.1

23. Glutamyl-tRNA reductase, EC 1.2.1.70
   L-Glutamyl-tRNA(Glu) + H+ + NADPH -> L-Glutamate 1-semialdehyde + NADP+ + TRNA (Glu)  (cytosol)
   Genes: WP_049684493.1

24. Glutamate-1-semialdehyde aminotransferase, EC 5.4.3.8
   L-Glutamate 1-semialdehyde <-> 5-Amino-4-oxopentanoate  (cytosol)
   Genes: WP_049684500.1

25. Porphobilinogen synthase, EC 4.2.1.24
   2 5-Amino-4-oxopentanoate -> H+ + 2 H2O + Porphobilinogen  (cytosol)
   Genes: WP_049684496.1

26. Hydroxymethylbilane synthase, EC 4.3.1.8
   H2O + 4 Porphobilinogen -> Hydroxymethylbilane + 4 Ammonium  (cytosol)
   Genes: WP_049684494.1

27. Uroporphyrinogen-III synthase, EC 4.2.1.75
   Hydroxymethylbilane -> H2O + Uroporphyrinogen III  (cytosol)
   Genes: WP_049684495.1

28. Uroporphyrinogen methyltransferase, EC 2.1.1.107
   2 S-Adenosyl-L-methionine + Uroporphyrinogen III -> 2 S-Adenosyl-L-homocysteine + Dihydrosirohydrochlorin + H+  (cytosol)
   Genes: WP_049684495.1 or WP_049684497.1

29. Sirohydrochlorin dehydrogenase (NAD), EC 1.3.1.76
   Dihydrosirohydrochlorin + NAD+ -> H+ + NADH + Sirohydrochlorin  (cytosol)
   Genes: WP_049684497.1

30. Sirohydrochlorin ferrochelatase, EC 4.99.1.4
   Fe2+ + Sirohydrochlorin -> 3 H+ + Siroheme  (cytosol)
   Genes: WP_049684497.1

31. S-adenosylmethione:2-demthylmenaquinole methyltransferase (menaquinone 8), EC 2.1.1.163
   2-Demethylmenaquinol 8 + S-Adenosyl-L-methionine -> S-Adenosyl-L-homocysteine + H+ + Menaquinol 8  (cytosol)
   Genes: WP_049685882.1

32. 4-amino-2-methyl-5-phosphomethylpyrimidine synthetase
   5-amino-1-(5-phospho-D-ribosyl)imidazole + H2O + NAD+ -> 4-Amino-2-methyl-5-phosphomethylpyrimidine + 2 Formate + 3 H+ + NADH  (cytosol)
   Genes: WP_049685662.1

33. Phosphomethylpyrimidine kinase, EC 2.7.4.7
   4-Amino-2-methyl-5-phosphomethylpyrimidine + ATP -> 2-Methyl-4-amino-5-hydroxymethylpyrimidine diphosphate + ADP  (cytosol)
   Genes: WP_049684470.1

34. Aspartate 1-decarboxylase, EC 4.1.1.15
   L-Aspartate + H+ -> Beta-Alanine + CO2  (cytosol)
   Genes: WP_049684578.1

35. Pantothenate synthase, EC 6.3.2.1
   Beta-Alanine + ATP + (R)-Pantoate -> AMP + H+ + (R)-Pantothenate + Diphosphate  (cytosol)
   Genes: WP_049684579.1

36. Pantothenate kinase, EC 2.7.1.33
   ATP + (R)-Pantothenate -> D-4'-Phosphopantothenate + ADP + H+  (cytosol)
   Genes: WP_049685870.1

37. Phosphopantothenate-cysteine ligase, EC 6.3.2.5
   D-4'-Phosphopantothenate + CTP + L-Cysteine -> N-((R)-4-Phosphopantothenoyl)-L-cysteine + CMP + H+ + Diphosphate  (cytosol)
   Genes: WP_049685326.1

38. Phosphopantothenoylcysteine decarboxylase, EC 4.1.1.36
   N-((R)-4-Phosphopantothenoyl)-L-cysteine + H+ -> CO2 + Pantetheine 4'-phosphate  (cytosol)
   Genes: WP_049685326.1

39. Pantetheine-phosphate adenylyltransferase, EC 2.7.7.3
   ATP + H+ + Pantetheine 4'-phosphate -> Dephospho-CoA + Diphosphate  (cytosol)
   Genes: WP_049685305.1

40. Dephospho-CoA kinase, EC 2.7.1.24
   ATP + Dephospho-CoA -> ADP + CoA + H+  (cytosol)
   Genes: WP_049684884.1

41. L-aspartate oxidase
   L-Aspartate + Ubiquinone-8 -> H+ + Iminoaspartate + Ubiquinol-8  (cytosol)

42. Quinolinate synthase, EC 2.5.1.72
   Dihydroxyacetone phosphate + Iminoaspartate -> 2 H2O + Phosphate + Quinolinate  (cytosol)
   Genes: WP_029689220.1

43. Nicotinate-nucleotide diphosphorylase (carboxylating), EC 2.4.2.19
   2 H+ + 5-Phospho-alpha-D-ribose 1-diphosphate + Quinolinate -> CO2 + Nicotinate D-ribonucleotide + Diphosphate  (cytosol)
   Genes: WP_029689222.1

44. Biotin synthase, EC 2.8.1.6
   Dethiobiotin + 2 Sulfur <-> Biotin + Hydrogen sulfide  (cytosol)
   Genes: WP_049685573.1

45. Biotin synthase, EC 2.8.1.6
   S-Adenosyl-L-methionine + Dethiobiotin + Sulfur -> Biotin + 5'-Deoxyadenosine + H+ + L-Methionine  (cytosol)
   Genes: WP_084574321.1

46. 5'-deoxyadenosine nuclosidase
   5'-Deoxyadenosine + H2O -> 5'-deoxyribose + Adenine  (cytosol)

47. 3,4-Dihydroxy-2-butanone-4-phosphate synthase, EC 4.1.99.12
   D-Ribulose 5-phosphate -> 3,4-dihydroxy-2-butanone 4-phosphate + Formate + H+  (cytosol)
   Genes: WP_049684258.1

48. Riboflavin synthase, EC 2.5.1.78
   4-(1-D-Ribitylamino)-5-aminouracil + 3,4-dihydroxy-2-butanone 4-phosphate -> 6,7-Dimethyl-8-(1-D-ribityl)lumazine + 2 H2O + Phosphate  (cytosol)
   Genes: WP_049684259.1

49. Riboflavin synthase, EC 2.5.1.9
   2 6,7-Dimethyl-8-(1-D-ribityl)lumazine -> 4-(1-D-Ribitylamino)-5-aminouracil + Riboflavin  (cytosol)
   Genes: WP_049684257.1

50. Riboflavin kinase, EC 2.7.1.26
   ATP + Riboflavin -> ADP + FMN + H+  (cytosol)
   Genes: WP_049685230.1 or WP_049685620.1

51. FMN adenylyltransferase, EC 2.7.7.2
   ATP + FMN + H+ -> FAD + Diphosphate  (cytosol)
   Genes: WP_049685230.1

52. FMN reductase, EC 1.5.1.42
   FMN + H+ + NADH -> Reduced FMN + NAD+  (cytosol)
   Genes: WP_084574235.1

53. 2,3-dihydroxybenzoylserine hydrolase
   2,3-dihydroxybenzoylserine + H2O -> 2,3-Dihydroxybenzoate + L-Serine  (cytosol)

54. 2,3-dihydroxybenzoate adenylate synthase, EC 2.7.7.58
   2,3-Dihydroxybenzoate + ATP + H+ -> (2,3-Dihydroxybenzoyl)adenylate + Diphosphate  (cytosol)

55. Enterochelin synthase
   3 (2,3-Dihydroxybenzoyl)adenylate + 3 L-seryl-AMP -> 6 AMP + Enterochelin + 6 H+  (cytosol)

56. (L-seryl)adenylate synthase
   ATP + H+ + L-Serine <-> Diphosphate + L-seryl-AMP  (cytosol)
   Genes: WP_049684933.1

57. 1,4-dihydroxy-2-napthoyl-CoA synthase
   H+ + O-Succinylbenzoyl-CoA -> 1,4-dihydroxy-2-napthoyl-CoA + H2O  (cytosol)

58. 1,4-dihydroxy-2-napthoyl-CoA thioesterase
   1,4-dihydroxy-2-napthoyl-CoA + H2O -> CoA + 1,4-Dihydroxy-2-naphthoate + H+  (cytosol)
   Genes: WP_049685522.1

59. GTP cyclohydrolase I, EC 3.5.4.16
   GTP + H2O -> 2-Amino-4-hydroxy-6-(erythro-1,2,3-trihydroxypropyl)dihydropteridine triphosphate + Formate + H+  (cytosol)
   Genes: WP_003871514.1 or WP_049685861.1

60. Dihydroneopterin triphosphate pyrophosphatase, EC 3.6.1.67
   2-Amino-4-hydroxy-6-(erythro-1,2,3-trihydroxypropyl)dihydropteridine triphosphate + H2O -> Dihydroneopterin monophosphate + H+ + Diphosphate  (cytosol)
   Genes: WP_049684738.1 or WP_049684926.1

61. Dihydroneopterin monophosphate dephosphorylase, EC 3.6.1.-
   Dihydroneopterin monophosphate + H2O -> Dihydroneopterin + Phosphate  (cytosol)
   Genes: WP_049684738.1

62. Dihydroneopterin aldolase reversible, EC 4.1.2.25
   Dihydroneopterin <-> 6-hydroxymethyl dihydropterin + Glycolaldehyde  (cytosol)
   Genes: WP_049685591.1

63. 6-hydroxymethyl-dihydropterin pyrophosphokinase, EC 2.7.6.3
   6-hydroxymethyl dihydropterin + ATP -> 6-hydroxymethyl-dihydropterin pyrophosphate + AMP + H+  (cytosol)
   Genes: WP_049685859.1

64. GTP cyclohydrolase II (25drapp), EC 3.5.4.25
   GTP + 3 H2O -> 2,5-Diamino-6-(ribosylamino)-4-(3H)-pyrimidinone 5'-phosphate + Formate + 2 H+ + Diphosphate  (cytosol)
   Genes: WP_049684258.1

65. Diaminohydroxyphosphoribosylaminopryrimidine deaminase (25drapp), EC 3.5.4.26
   2,5-Diamino-6-(ribosylamino)-4-(3H)-pyrimidinone 5'-phosphate + H+ + H2O -> 5-Amino-6-(5'-phosphoribosylamino)uracil + Ammonium  (cytosol)

66. 5-amino-6-(5-phosphoribosylamino)uracil reductase, EC 1.1.1.193
   5-Amino-6-(5'-phosphoribosylamino)uracil + H+ + NADPH -> 5-Amino-6-(5'-phosphoribitylamino)uracil + NADP+  (cytosol)
   Genes: WP_049684256.1

67. Pyrimidine phosphatase, EC 3.1.3.-
   5-Amino-6-(5'-phosphoribitylamino)uracil + H2O -> 4-(1-D-Ribitylamino)-5-aminouracil + Phosphate  (cytosol)

68. GTP diphosphokinase, EC 2.7.6.5
   ATP + GTP -> AMP + Guanosine 3'-diphosphate 5'-triphosphate + H+  (cytosol)
   Genes: WP_049685091.1

69. Guanosine 3'-diphosphate 5'-triphosphate 3'-diphosphatase, EC 3.1.7.2
   Guanosine 3'-diphosphate 5'-triphosphate + H2O -> GTP + Diphosphate  (cytosol)

70. Hydroxyethylthiazole kinase, EC 2.7.1.50
   4-Methyl-5-(2-hydroxyethyl)-thiazole + ATP -> 4-Methyl-5-(2-phosphoethyl)-thiazole + ADP + H+  (cytosol)
   Genes: WP_049684472.1

71. Hydroxymethylpyrimidine kinase (ATP), EC 2.7.1.49
   4-Amino-5-hydroxymethyl-2-methylpyrimidine + ATP -> 4-Amino-2-methyl-5-phosphomethylpyrimidine + ADP + H+  (cytosol)
   Genes: WP_049684470.1

72. Lipoyl(octanoyl) transferase
   H+ + Octanoyl-ACP (n-C8:0ACP) -> Acyl carrier protein + Octanoate (protein bound)  (cytosol)
   Genes: WP_049685784.1

73. Lipoate synthase
   [4Fe-4S] iron-sulfur cluster + 2 S-Adenosyl-L-methionine + H+ + NAD+ + Octanoate (protein bound) -> [2Fe-2S] iron-sulfur cluster + 2 5'-Deoxyadenosine + 2 Fe2+ + Lipoate (protein bound) + 2 L-Methionine + NADH  (cytosol)
   Genes: WP_049685783.1

74. Biotin synthase
   [2Fe-2S] iron-sulfur cluster + S-Adenosyl-L-methionine + Dethiobiotin -> [2Fe-1S] desulfurated iron-sulfur cluster + Biotin + 5'-Deoxyadenosine + H+ + L-Methionine  (cytosol)
   Genes: WP_084574321.1

75. ISC [2Fe-2S] regeneration
   [2Fe-1S] desulfurated iron-sulfur cluster + IscS with bound sulfur + IscU scaffold protein -> 4 H+ + IscS sulfur acceptor protein + IscU with bound [2Fe-2S] cluster  (cytosol)
   Genes: WP_049685435.1 and WP_049686064.1

76. ISC Cysteine desulfuration
   L-Cysteine + IscS sulfur acceptor protein -> L-Alanine + IscS with bound sulfur  (cytosol)
   Genes: WP_049685435.1

77. ISC [2Fe-2S] Synthesis II
   FADH2 + 2 Fe2+ + 2 IscS with bound sulfur + IscU with bound [2Fe-2S] cluster -> FAD + 6 H+ + 2 IscS sulfur acceptor protein + IscU with two bound [2Fe-2S] clusters  (cytosol)

78. ISC [4Fe-4S] Reduction
   FADH2 + 2 H+ + IscU with two bound [2Fe-2S] clusters -> FAD + IscU with bound [4Fe-4S] cluster  (cytosol)
   Genes: WP_049686064.1

79. ISC [4Fe-4S] Transfer
   4 H+ + IscU with bound [4Fe-4S] cluster -> [4Fe-4S] iron-sulfur cluster + IscU scaffold protein  (cytosol)

80. 3-methyl-2-oxobutanoate hydroxymethyltransferase, EC 2.1.2.11
   3-Methyl-2-oxobutanoate + H2O + 5,10-Methylenetetrahydrofolate -> 2-Dehydropantoate + 5,6,7,8-Tetrahydrofolate  (cytosol)
   Genes: WP_049684580.1

81. 2-dehydropantoate 2-reductase, EC 1.1.1.169
   2-Dehydropantoate + H+ + NADPH -> NADP+ + (R)-Pantoate  (cytosol)
   Genes: WP_049684249.1

82. NAD diphosphatase, EC 3.6.1.9
   H2O + NAD+ -> AMP + 2 H+ + NMN  (cytosol)
   Genes: WP_049684681.1

83. NAD kinase, EC 2.7.1.23
   ATP + NAD+ -> ADP + H+ + NADP+  (cytosol)
   Genes: WP_049685152.1

84. NAD synthase (nh3), EC 6.3.1.5
   ATP + Deamino-NAD+ + Ammonium -> AMP + H+ + NAD+ + Diphosphate  (cytosol)
   Genes: WP_049684717.1

85. Nicotinamidase, EC 3.5.1.19
   H2O + Nicotinamide -> Nicotinate + Ammonium  (cytosol)

86. Octanoate non-lipoylated apo domain ligase
   ATP + H+ + Octanoate (n-C8:0) -> AMP + Octanoate (protein bound) + Diphosphate  (cytosol)
   Genes: WP_049684423.1

87. D-alanine transaminase
   D-Alanine + Pyridoxal 5'-phosphate -> Pyridoxamine 5'-phosphate + Pyruvate  (cytosol)

88. Pyridoxamine 5'-phosphate oxidase, EC 1.4.3.5
   H2O + O2 + Pyridoxamine 5'-phosphate -> Hydrogen peroxide + Ammonium + Pyridoxal 5'-phosphate  (cytosol)
   Genes: WP_049685684.1